FMN biosynthesis in Halobacillus dabanensis

Class: Cofactor biosynthesis. Proteins placed by automatic annotation (unreviewed entries).

Sub-pathway: FMN from riboflavin (ATP route)
Step 1 of 1: riboflavin kinase (EC 2.7.1.26); FAD synthase (EC 2.7.7.2). Genes: SAMN04487936_11449 (A0A1I3ZMS7)
  riboflavin + ATP = FMN + ADP + H(+) [RHEA:14357]
  FMN + ATP + H(+) = FAD + diphosphate [RHEA:17237]
